One subsystem of EMBL GEMs Loktanella hongkongensis DSM 17492, a genome-scale metabolic model of Loktanella hongkongensis DSM 17492: 133 reactions and 106 genes.
The model file names no subsystems; reactions are grouped by the subsystem or pathway that their identifiers have in BiGG, VMH, KEGG or MetaCyc, so a group may be only a fragment of its pathway.

1. 4-amino-4-deoxychorismate synthase, EC 2.6.1.85
   Chorismate + L-Glutamine → 4-amino-4-deoxychorismate + L-Glutamate  (cytosol)
   Genes: WP_017928178.1

2. 4-aminobenzoate synthase, EC 4.1.3.38
   4-amino-4-deoxychorismate → 4-Aminobenzoate + H+ + Pyruvate  (cytosol)
   Genes: WP_017928178.1 or WP_017929472.1

3. Dihydropteroate synthase, EC 2.5.1.15
   4-Aminobenzoate + 6-hydroxymethyl-dihydropterin pyrophosphate → Dihydropteroate + Diphosphate  (cytosol)
   Genes: WP_026147311.1

4. Dihydrofolate synthase, EC 6.3.2.17
   ATP + Dihydropteroate + L-Glutamate → ADP + 7,8-Dihydrofolate + H+ + Phosphate  (cytosol)
   Genes: WP_017927641.1

5. Dihydrofolate reductase, EC 1.5.1.3
   7,8-Dihydrofolate + H+ + NADPH ⇌ NADP+ + 5,6,7,8-Tetrahydrofolate  (cytosol)

6. Gamma-glutamylcysteine synthetase, EC 6.3.2.2
   ATP + L-Cysteine + L-Glutamate → ADP + Gamma-L-Glutamyl-L-cysteine + H+ + Phosphate  (cytosol)

7. Glutathione synthetase, EC 6.3.2.3
   ATP + Gamma-L-Glutamyl-L-cysteine + Glycine → ADP + Reduced glutathione + H+ + Phosphate  (cytosol)
   Genes: WP_017929282.1

8. Formaldehyde glutathione ligase (spontaneous), EC 4.4.1.22
   Formaldehyde + Reduced glutathione ⇌ Hydroxymethylglutathione  (cytosol)
   Genes: none (spontaneous)

9. Formaldehyde dehydrogenase, EC 1.1.1, 1.1.1.284
   Hydroxymethylglutathione + NAD+ ⇌ S-Formylglutathione + H+ + NADH  (cytosol)
   Genes: WP_017927925.1

10. S-Formylglutathione hydralase, EC 3.1.2.12
   S-Formylglutathione + H2O → Formate + Reduced glutathione + H+  (cytosol)
   Genes: WP_017927931.1

11. Glutathione oxidoreductase, EC 1.8.1.7
   Oxidized glutathione + H+ + NADPH ⇌ 2 Reduced glutathione + NADP+  (cytosol)
   Genes: WP_017927066.1 or WP_017927540.1 or WP_017929165.1

12. Glutamyl-tRNA synthetase, EC 6.1.1.24
   ATP + L-Glutamate + TRNA (Glu) → AMP + L-Glutamyl-tRNA(Glu) + Diphosphate  (cytosol)
   Genes: WP_017928128.1 or WP_017928382.1 or WP_017928605.1

13. Glutamyl-tRNA reductase, EC 1.2.1.70
   L-Glutamyl-tRNA(Glu) + H+ + NADPH → L-Glutamate 1-semialdehyde + NADP+ + TRNA (Glu)  (cytosol)

14. Glutamate-1-semialdehyde aminotransferase, EC 5.4.3.8
   L-Glutamate 1-semialdehyde ⇌ 5-Amino-4-oxopentanoate  (cytosol)

15. Porphobilinogen synthase, EC 4.2.1.24
   2 5-Amino-4-oxopentanoate → H+ + 2 H2O + Porphobilinogen  (cytosol)
   Genes: WP_017928590.1

16. Hydroxymethylbilane synthase, EC 4.3.1.8
   H2O + 4 Porphobilinogen → Hydroxymethylbilane + 4 Ammonium  (cytosol)

17. Uroporphyrinogen-III synthase, EC 4.2.1.75
   Hydroxymethylbilane → H2O + Uroporphyrinogen III  (cytosol)
   Genes: WP_017928775.1

18. Uroporphyrinogen methyltransferase, EC 2.1.1.107
   2 S-Adenosyl-L-methionine + Uroporphyrinogen III → 2 S-Adenosyl-L-homocysteine + Dihydrosirohydrochlorin + H+  (cytosol)
   Genes: WP_017928775.1

19. Sirohydrochlorin dehydrogenase (NAD), EC 1.3.1.76
   Dihydrosirohydrochlorin + NAD+ → H+ + NADH + Sirohydrochlorin  (cytosol)
   Genes: WP_017928775.1

20. Sirohydrochlorin ferrochelatase, EC 4.99.1.4
   Fe2+ + Sirohydrochlorin → 3 H+ + Siroheme  (cytosol)
   Genes: WP_017928775.1

21. Uroporphyrinogen decarboxylase (uroporphyrinogen III), EC 4.1.1.37
   4 H+ + Uroporphyrinogen III → 4 CO2 + Coproporphyrinogen III  (cytosol)
   Genes: WP_017928893.1

22. Coproporphyrinogen oxidase (O2 required), EC 1.3.3.3
   Coproporphyrinogen III + 2 H+ + O2 → 2 CO2 + 2 H2O + Protoporphyrinogen IX  (cytosol)
   Genes: WP_017928891.1

23. Protoporphyrinogen oxidase (aerobic), EC 1.3.3.4
   1.5 O2 + Protoporphyrinogen IX → 3 H2O + Protoporphyrin  (cytosol)
   Genes: WP_017927807.1 or WP_017929392.1

24. Ferrochelatase, EC 4.99.1.1
   Fe2+ + Protoporphyrin → 2 H+ + Protoheme  (cytosol)
   Genes: WP_017927759.1

25. Heme O synthase, EC 2.5.1.-
   Farnesyl diphosphate + H2O + Protoheme → Heme O + Diphosphate  (cytosol)
   Genes: WP_017927249.1

26. Oxygen Independent coproporphyrinogen-III oxidase, EC 1.3.99.22
   2 S-Adenosyl-L-methionine + Coproporphyrinogen III → 2 CO2 + 2 5'-Deoxyadenosine + 2 L-Methionine + Protoporphyrinogen IX  (cytosol)
   Genes: WP_017927814.1

27. 5'-deoxyadenosine nuclosidase
   5'-Deoxyadenosine + H2O → 5'-deoxyribose + Adenine  (cytosol)
   Genes: WP_017928326.1

28. O-Phospho-4-hydroxy-L-threonine:2-oxoglutarate aminotransferase, EC 2.6.1.52
   L-Glutamate + 2-Oxo-3-hydroxy-4-phosphobutanoate ⇌ 2-Oxoglutarate + O-Phospho-4-hydroxy-L-threonine  (cytosol)

29. 4-Hydroxy-L-threonine synthase, EC 4.2.3.1
   H2O + O-Phospho-4-hydroxy-L-threonine → 4-Hydroxy-L-threonine + Phosphate  (cytosol)
   Genes: WP_017927254.1

30. 4-Hydroxy-L-threonine kinase, EC 2.7.1
   4-Hydroxy-L-threonine + ATP → ADP + H+ + O-Phospho-4-hydroxy-L-threonine  (cytosol)

31. Pyridoxine 5'-phosphate synthase
   1-deoxy-D-xylulose 5-phosphate + NAD+ + O-Phospho-4-hydroxy-L-threonine → CO2 + H+ + 2 H2O + NADH + Pyridoxine 5'-phosphate + Phosphate  (cytosol)
   Genes: WP_017927942.1 and WP_017929389.1

32. Pyridoxine 5'-phosphate oxidase, EC 1.4.3.5
   O2 + Pyridoxine 5'-phosphate → Hydrogen peroxide + Pyridoxal 5'-phosphate  (cytosol)
   Genes: WP_026147465.1

33. D-alanine transaminase
   D-Alanine + Pyridoxal 5'-phosphate → Pyridoxamine 5'-phosphate + Pyruvate  (cytosol)
   Genes: WP_017928220.1

34. Hypothetical enyme, EC 3.1.3.74
   H2O + Pyridoxamine 5'-phosphate → Phosphate + Pyridoxamine  (cytosol)
   Genes: WP_017929892.1

35. Pyridoxamine 5'-phosphate oxidase, EC 1.4.3.5
   H2O + O2 + Pyridoxamine 5'-phosphate → Hydrogen peroxide + Ammonium + Pyridoxal 5'-phosphate  (cytosol)
   Genes: WP_026147465.1

36. Alanine transaminase
   L-Alanine + Pyridoxal 5'-phosphate → Pyridoxamine 5'-phosphate + Pyruvate  (cytosol)
   Genes: WP_017928220.1

37. Pyridoxal 5-phosphate phosphatase, EC 3.1.3.74
   H2O + Pyridoxal 5'-phosphate → Phosphate + Pyridoxal  (cytosol)
   Genes: WP_017929892.1

38. Pyridoxal kinase, EC 2.7.1.35
   ATP + Pyridoxal → ADP + H+ + Pyridoxal 5'-phosphate  (cytosol)

39. Pyridoxine 5-phosphate phosphatase, EC 3.1.3.74
   H2O + Pyridoxine 5'-phosphate → Phosphate + Pyridoxine  (cytosol)
   Genes: WP_017929892.1

40. S-adenosylmethione:2-demethylmenaquinone methyltransferase
   2-Demethylmenaquinone 8 + S-Adenosyl-L-methionine → S-Adenosyl-L-homocysteine + H+ + Menaquinone 8  (cytosol)
   Genes: WP_017927831.1

41. 4-amino-2-methyl-5-phosphomethylpyrimidine synthetase
   5-amino-1-(5-phospho-D-ribosyl)imidazole + H2O + NAD+ → 4-Amino-2-methyl-5-phosphomethylpyrimidine + 2 Formate + 3 H+ + NADH  (cytosol)

42. Phosphomethylpyrimidine kinase, EC 2.7.4.7
   4-Amino-2-methyl-5-phosphomethylpyrimidine + ATP → 2-Methyl-4-amino-5-hydroxymethylpyrimidine diphosphate + ADP  (cytosol)
   Genes: WP_017929836.1

43. Thiamine-phosphate diphosphorylase, EC 2.5.1.3
   2-Methyl-4-amino-5-hydroxymethylpyrimidine diphosphate + 4-Methyl-5-(2-phosphoethyl)-thiazole + H+ → Diphosphate + Thiamin monophosphate  (cytosol)
   Genes: WP_017928728.1 or WP_017929840.1

44. Thiamine-phosphate kinase, EC 2.7.4.16
   ATP + Thiamin monophosphate → ADP + Thiamine diphosphate  (cytosol)

45. L-aspartate oxidase, EC 1.5.99
   L-Aspartate + Fumarate → H+ + Iminoaspartate + Succinate  (cytosol)
   Genes: WP_017928282.1

46. Quinolinate synthase, EC 2.5.1.72
   Dihydroxyacetone phosphate + Iminoaspartate → 2 H2O + Phosphate + Quinolinate  (cytosol)
   Genes: WP_017928281.1

47. Nicotinate-nucleotide diphosphorylase (carboxylating), EC 2.4.2.19
   2 H+ + 5-Phospho-alpha-D-ribose 1-diphosphate + Quinolinate → CO2 + Nicotinate D-ribonucleotide + Diphosphate  (cytosol)
   Genes: WP_017928283.1

48. L-aspartate oxidase, EC 1.4.3.16
   L-Aspartate + O2 → H+ + Hydrogen peroxide + Iminoaspartate  (cytosol)
   Genes: WP_017928282.1

49. Biotin synthase (ala-L producing)
   L-Cysteine + Dethiobiotin → L-Alanine + Biotin + 2 H+  (cytosol)
   Genes: WP_017929347.1

50. Biotin synthase, EC 2.8.1.6
   Dethiobiotin + 2 Sulfur ⇌ Biotin + Hydrogen sulfide  (cytosol)

51. Biotin synthase, EC 2.8.1.6
   S-Adenosyl-L-methionine + Dethiobiotin + Sulfur → Biotin + 5'-Deoxyadenosine + H+ + L-Methionine  (cytosol)
   Genes: WP_017929347.1

52. Cyclic pyranopterin monophosphate synthase, EC 4.1.99.18
   GTP + H2O → Cyclic pyranopterin monophosphate + Diphosphate  (cytosol)
   Genes: WP_017927367.1 and WP_017928386.1

53. Molybdopterin synthase
   Cyclic pyranopterin monophosphate + Cu2+ + 2 MoaD Protein with thiocarboxylate → 5 H+ + 2 MoaD Protein with carboxylate + Molybdopterin  (cytosol)
   Genes: WP_017929596.1 and WP_017929597.1

54. Molybdopterin synthase sulfurylase
   ATP + H+ + MoaD Protein with carboxylate → MoaD Protein with bound AMP + Diphosphate  (cytosol)
   Genes: WP_017929841.1

55. MoaD sulfuration (nadh, assumed)
   IscS with bound sulfur + MoaD Protein with bound AMP + NADH → AMP + IscS sulfur acceptor protein + MoaD Protein with thiocarboxylate + NAD+  (cytosol)

56. ISC Cysteine desulfuration
   L-Cysteine + IscS sulfur acceptor protein → L-Alanine + IscS with bound sulfur  (cytosol)
   Genes: WP_017929356.1

57. Molybdopterin adenylyltransferase, EC 2.7.7.75
   ATP + H+ + Molybdopterin → Adenylated molybdopterin + Diphosphate  (cytosol)
   Genes: WP_017929563.1

58. Bis-molybdenum cofactor synthase
   Molybdenum cofactor + Adenylated molybdopterin → AMP + Bis-molybdenum cofactor + Cu2+  (cytosol)
   Genes: WP_017928385.1

59. Bis-molybdopterin guanine dinucleotide synthase (single GDP)
   Bis-molybdenum cofactor + GTP + H+ → Bis-molybdopterin mono-guanine dinucleotide + Diphosphate  (cytosol)
   Genes: WP_026147609.1

60. Bis-molybdopterin guanine dinucleotide synthase
   Bis-molybdopterin mono-guanine dinucleotide + GTP + H+ → Bis-molybdopterin guanine dinucleotide + Diphosphate  (cytosol)
   Genes: WP_026147609.1

61. Molybdenum cofactor synthase
   2 H+ + Molybdate + Adenylated molybdopterin → AMP + Cu2+ + H2O + Molybdenum cofactor  (cytosol)
   Genes: WP_017928385.1

62. 3,4-Dihydroxy-2-butanone-4-phosphate synthase, EC 4.1.99.12
   D-Ribulose 5-phosphate → 3,4-dihydroxy-2-butanone 4-phosphate + Formate + H+  (cytosol)
   Genes: WP_017927982.1 or WP_017929016.1

63. Riboflavin synthase, EC 2.5.1.78
   4-(1-D-Ribitylamino)-5-aminouracil + 3,4-dihydroxy-2-butanone 4-phosphate → 6,7-Dimethyl-8-(1-D-ribityl)lumazine + 2 H2O + Phosphate  (cytosol)
   Genes: WP_017929017.1 or (WP_017927062.1 and WP_017929017.1)

64. Riboflavin synthase, EC 2.5.1.9
   2 6,7-Dimethyl-8-(1-D-ribityl)lumazine → 4-(1-D-Ribitylamino)-5-aminouracil + Riboflavin  (cytosol)
   Genes: WP_017927062.1 or WP_017929017.1 or (WP_017927062.1 and WP_017929017.1)

65. Riboflavin kinase, EC 2.7.1.26
   ATP + Riboflavin → ADP + FMN + H+  (cytosol)
   Genes: WP_017928948.1

66. FMN adenylyltransferase, EC 2.7.7.2
   ATP + FMN + H+ → FAD + Diphosphate  (cytosol)
   Genes: WP_017928948.1

67. FMN reductase, EC 1.5.1.42
   FMN + H+ + NADH → Reduced FMN + NAD+  (cytosol)
   Genes: WP_017928324.1

68. 1,4-dihydroxy-2-napthoyl-CoA synthase
   H+ + O-Succinylbenzoyl-CoA → 1,4-dihydroxy-2-napthoyl-CoA + H2O  (cytosol)

69. 1,4-dihydroxy-2-napthoyl-CoA thioesterase
   1,4-dihydroxy-2-napthoyl-CoA + H2O → CoA + 1,4-Dihydroxy-2-naphthoate + H+  (cytosol)
   Genes: WP_017927213.1

70. 1,4-dihydroxy-2-naphthoate octaprenyltransferase, EC 2.5.1.74
   1,4-Dihydroxy-2-naphthoate + H+ + All-trans-Octaprenyl diphosphate → 2-Demethylmenaquinol 8 + CO2 + Diphosphate  (cytosol)

71. 1-Deoxy-D-xylulose kinase, EC 2.7.1
   ATP + 1-deoxy-D-xylulose → ADP + 1-deoxy-D-xylulose 5-phosphate + H+  (cytosol)
   Genes: WP_017927491.1

72. 1-deoxy-D-xylulose reductoisomerase, EC 1.1.1.267
   1-deoxy-D-xylulose 5-phosphate + H+ + NADPH → 2-C-methyl-D-erythritol 4-phosphate + NADP+  (cytosol)
   Genes: WP_017928691.1

73. 2-C-methyl-D-erythritol 4-phosphate cytidylyltransferase, EC 2.7.7.60
   2-C-methyl-D-erythritol 4-phosphate + CTP + H+ → 4-(cytidine 5'-diphospho)-2-C-methyl-D-erythritol + Diphosphate  (cytosol)

74. 4-(cytidine 5'-diphospho)-2-C-methyl-D-erythritol kinase, EC 2.7.1.148
   4-(cytidine 5'-diphospho)-2-C-methyl-D-erythritol + ATP → 2-phospho-4-(cytidine 5'-diphospho)-2-C-methyl-D-erythritol + ADP + H+  (cytosol)
   Genes: WP_017929587.1

75. 2-C-methyl-D-erythritol 2,4-cyclodiphosphate synthase, EC 4.6.1.12
   2-phospho-4-(cytidine 5'-diphospho)-2-C-methyl-D-erythritol → 2-C-methyl-D-erythritol 2,4-cyclodiphosphate + CMP  (cytosol)
   Genes: WP_081610587.1

76. 2C-methyl-D-erythritol 2,4 cyclodiphosphate dehydratase
   2-C-methyl-D-erythritol 2,4-cyclodiphosphate + NADH → 1-hydroxy-2-methyl-2-(E)-butenyl 4-diphosphate + H2O + NAD+  (cytosol)
   Genes: WP_017928333.1

77. 1-hydroxy-2-methyl-2-(E)-butenyl 4-diphosphate reductase (dmpp), EC 1.17.1.2
   H+ + 1-hydroxy-2-methyl-2-(E)-butenyl 4-diphosphate + NADH → Dimethylallyl diphosphate + H2O + NAD+  (cytosol)
   Genes: WP_017927948.1 or WP_081610634.1

78. Dimethylallyltranstransferase, EC 2.5.1.1
   Dimethylallyl diphosphate + Isopentenyl diphosphate → Geranyl diphosphate + Diphosphate  (cytosol)
   Genes: WP_017927694.1 or WP_017929588.1

79. Geranyltranstransferase, EC 2.5.1.10
   Geranyl diphosphate + Isopentenyl diphosphate → Farnesyl diphosphate + Diphosphate  (cytosol)
   Genes: WP_017927694.1 or WP_017929588.1 or WP_017929884.1

80. Octaprenyl pyrophosphate synthase, EC 2.5.1.90
   Farnesyl diphosphate + 5 Isopentenyl diphosphate → All-trans-Octaprenyl diphosphate + 5 Diphosphate  (cytosol)
   Genes: WP_017929588.1

81. Hydroxybenzoate octaprenyltransferase, EC 2.5.1.39
   4-Hydroxybenzoate + All-trans-Octaprenyl diphosphate → 3-Octaprenyl-4-hydroxybenzoate + Diphosphate  (cytosol)
   Genes: WP_017929558.1

82. Octaprenyl-hydroxybenzoate decarboxylase, EC 4.1.1.98
   3-Octaprenyl-4-hydroxybenzoate + H+ → 2-Octaprenylphenol + CO2  (cytosol)

83. 2-Octaprenylphenol hydroxylase
   2-Octaprenylphenol + 0.5 O2 → 2-Octaprenyl-6-hydroxyphenol  (cytosol)
   Genes: WP_026147398.1

84. Undecaprenyl diphosphate synthase, EC 2.5.1, 2.5.1.31, 2.5.1.
   Farnesyl diphosphate + 8 Isopentenyl diphosphate → 8 Diphosphate + Undecaprenyl diphosphate  (cytosol)
   Genes: WP_017928693.1

85. Isopentenyl-diphosphate D-isomerase, EC 5.3.3.2
   Isopentenyl diphosphate ⇌ Dimethylallyl diphosphate  (cytosol)
   Genes: WP_017927908.1

86. 1-hydroxy-2-methyl-2-(E)-butenyl 4-diphosphate reductase (ipdp), EC 1.17.1.2
   H+ + 1-hydroxy-2-methyl-2-(E)-butenyl 4-diphosphate + NADH → H2O + Isopentenyl diphosphate + NAD+  (cytosol)
   Genes: WP_017927948.1 or WP_081610634.1

87. Thiazole phosphate synthesis
   ATP + L-Cysteine + 1-deoxy-D-xylulose 5-phosphate + L-Tyrosine → 4-Methyl-5-(2-phosphoethyl)-thiazole + L-Alanine + AMP + CO2 + H+ + H2O + Diphosphate + 4-Hydroxy-benzyl alcohol  (cytosol)
   Genes: WP_017929839.1

88. Erythrose 4-phosphate dehydrogenase, EC 1.2.1.72
   D-Erythrose 4-phosphate + H2O + NAD+ ⇌ 4-Phospho-D-erythronate + 2 H+ + NADH  (cytosol)
   Genes: WP_017928360.1

89. Erythronate 4-phosphate (4per) dehydrogenase, EC 1.1.1.290
   4-Phospho-D-erythronate + NAD+ ⇌ H+ + NADH + 2-Oxo-3-hydroxy-4-phosphobutanoate  (cytosol)

90. GDP diphosphokinase, EC 2.7.6.5
   ATP + GDP → AMP + H+ + Guanosine 3',5'-bis(diphosphate)  (cytosol)
   Genes: WP_017927944.1

91. Guanosine-3',5'-bis(diphosphate) 3'-diphosphatase, EC 3.1.7.2
   H2O + Guanosine 3',5'-bis(diphosphate) → GDP + Diphosphate  (cytosol)
   Genes: WP_017927944.1

92. GTP cyclohydrolase I, EC 3.5.4.16
   GTP + H2O → 2-Amino-4-hydroxy-6-(erythro-1,2,3-trihydroxypropyl)dihydropteridine triphosphate + Formate + H+  (cytosol)
   Genes: WP_017927160.1 or WP_017929794.1

93. Dihydroneopterin triphosphate pyrophosphatase, EC 3.6.1.67
   2-Amino-4-hydroxy-6-(erythro-1,2,3-trihydroxypropyl)dihydropteridine triphosphate + H2O → Dihydroneopterin monophosphate + H+ + Diphosphate  (cytosol)
   Genes: WP_017927847.1 or WP_017927872.1 or WP_017927902.1 or WP_017928955.1 or WP_026147386.1

94. Dihydroneopterin monophosphate dephosphorylase, EC 3.6.1.-
   Dihydroneopterin monophosphate + H2O → Dihydroneopterin + Phosphate  (cytosol)
   Genes: WP_017927847.1 or WP_017927872.1 or WP_017927902.1

95. Dihydroneopterin aldolase reversible, EC 4.1.2.25
   Dihydroneopterin ⇌ 6-hydroxymethyl dihydropterin + Glycolaldehyde  (cytosol)
   Genes: WP_017927169.1 or WP_017928937.1

96. 6-hydroxymethyl-dihydropterin pyrophosphokinase, EC 2.7.6.3
   6-hydroxymethyl dihydropterin + ATP → 6-hydroxymethyl-dihydropterin pyrophosphate + AMP + H+  (cytosol)
   Genes: WP_017927946.1

97. GTP cyclohydrolase II (25drapp), EC 3.5.4.25
   GTP + 3 H2O → 2,5-Diamino-6-(ribosylamino)-4-(3H)-pyrimidinone 5'-phosphate + Formate + 2 H+ + Diphosphate  (cytosol)
   Genes: WP_017927982.1 or WP_017929016.1

98. Diaminohydroxyphosphoribosylaminopryrimidine deaminase (25drapp), EC 3.5.4.26
   2,5-Diamino-6-(ribosylamino)-4-(3H)-pyrimidinone 5'-phosphate + H+ + H2O → 5-Amino-6-(5'-phosphoribosylamino)uracil + Ammonium  (cytosol)
   Genes: WP_033315390.1

99. 5-amino-6-(5-phosphoribosylamino)uracil reductase, EC 1.1.1.193
   5-Amino-6-(5'-phosphoribosylamino)uracil + H+ + NADPH → 5-Amino-6-(5'-phosphoribitylamino)uracil + NADP+  (cytosol)
   Genes: WP_033315390.1

100. Pyrimidine phosphatase, EC 3.1.3.-
   5-Amino-6-(5'-phosphoribitylamino)uracil + H2O → 4-(1-D-Ribitylamino)-5-aminouracil + Phosphate  (cytosol)

101. GTP diphosphokinase, EC 2.7.6.5
   ATP + GTP → AMP + Guanosine 3'-diphosphate 5'-triphosphate + H+  (cytosol)
   Genes: WP_017927944.1

102. Guanosine 3'-diphosphate 5'-triphosphate 3'-diphosphatase, EC 3.1.7.2
   Guanosine 3'-diphosphate 5'-triphosphate + H2O → GTP + Diphosphate  (cytosol)
   Genes: WP_017927944.1

103. Hydroxyethylthiazole kinase, EC 2.7.1.50
   4-Methyl-5-(2-hydroxyethyl)-thiazole + ATP → 4-Methyl-5-(2-phosphoethyl)-thiazole + ADP + H+  (cytosol)

104. Hydroxymethylpyrimidine kinase (ATP), EC 2.7.1.49
   4-Amino-5-hydroxymethyl-2-methylpyrimidine + ATP → 4-Amino-2-methyl-5-phosphomethylpyrimidine + ADP + H+  (cytosol)
   Genes: WP_017929836.1

105. Isochorismate synthase, EC 5.4.4.2
   Chorismate ⇌ Isochorismate  (cytosol)

106. Isochorismatase, EC 3.3.2.1
   H2O + Isochorismate → 2,3-Dihydro-2,3-dihydroxybenzoate + Pyruvate  (cytosol)

107. 2,3-dihydro-2,3-dihydroxybenzoate dehydrogenase, EC 1.3.1.28
   2,3-Dihydro-2,3-dihydroxybenzoate + NAD+ ⇌ 2,3-Dihydroxybenzoate + H+ + NADH  (cytosol)
   Genes: WP_017927413.1

108. 2,3-dihydroxybenzoate adenylate synthase, EC 2.7.7.58
   2,3-Dihydroxybenzoate + ATP + H+ → (2,3-Dihydroxybenzoyl)adenylate + Diphosphate  (cytosol)

109. Enterochelin synthase
   3 (2,3-Dihydroxybenzoyl)adenylate + 3 L-seryl-AMP → 6 AMP + Enterochelin + 9 H+  (cytosol)
   Genes: WP_017929613.1

110. Lipoyl(octanoyl) transferase
   H+ + Octanoyl-ACP (n-C8:0ACP) → Acyl carrier protein + Octanoate (protein bound)  (cytosol)
   Genes: WP_017927188.1

111. Lipoate synthase
   [4Fe-4S] iron-sulfur cluster + 2 S-Adenosyl-L-methionine + H+ + NAD+ + Octanoate (protein bound) → [2Fe-2S] iron-sulfur cluster + 2 5'-Deoxyadenosine + 2 Fe2+ + Lipoate (protein bound) + 2 L-Methionine + NADH  (cytosol)
   Genes: WP_017928529.1

112. Biotin synthase
   [2Fe-2S] iron-sulfur cluster + S-Adenosyl-L-methionine + Dethiobiotin → [2Fe-1S] desulfurated iron-sulfur cluster + Biotin + 5'-Deoxyadenosine + H+ + L-Methionine  (cytosol)
   Genes: WP_017929347.1

113. SUF [2Fe-2S] regeneration
   [2Fe-1S] desulfurated iron-sulfur cluster + ATP + H2O + SufBCD scaffold complex + SufSE with bound sulfur → ADP + 5 H+ + Phosphate + SufBCD with bound [2Fe-2S] cluster + SufSE sulfur acceptor complex  (cytosol)
   Genes: WP_017928501.1 and WP_017929349.1 and WP_017929352.1 and WP_017929353.1 and WP_017929355.1

114. SUF [2Fe-2S] Synthesis II
   ATP + FADH2 + 2 Fe2+ + H2O + SufBCD with bound [2Fe-2S] cluster + 2 SufSE with bound sulfur → ADP + FAD + 7 H+ + Phosphate + SufBCD with two bound [2Fe-2S] clusters + 2 SufSE sulfur acceptor complex  (cytosol)

115. SUF [4Fe-4S] Reduction
   FADH2 + 2 H+ + SufBCD with two bound [2Fe-2S] clusters → FAD + SufBCD with bound [4Fe-4S] cluster  (cytosol)
   Genes: WP_017929352.1 and WP_017929353.1 and WP_017929355.1

116. SUF [4Fe-4S] Transfer
   4 H+ + SufBCD with bound [4Fe-4S] cluster → [4Fe-4S] iron-sulfur cluster + SufBCD scaffold complex  (cytosol)
   Genes: WP_017928317.1 and WP_017929352.1 and WP_017929353.1 and WP_017929355.1

117. SUF Cysteine desulfuration
   L-Cysteine + SufSE sulfur acceptor complex → L-Alanine + SufSE with bound sulfur  (cytosol)
   Genes: WP_017928501.1 and WP_017929349.1

118. SUF [2Fe-2S] Transfer
   4 H+ + SufBCD with bound [2Fe-2S] cluster → [2Fe-2S] iron-sulfur cluster + SufBCD scaffold complex  (cytosol)
   Genes: WP_017928317.1 and WP_017929352.1 and WP_017929353.1 and WP_017929355.1

119. 3-methyl-2-oxobutanoate hydroxymethyltransferase, EC 2.1.2.11
   3-Methyl-2-oxobutanoate + H2O + 5,10-Methylenetetrahydrofolate → 2-Dehydropantoate + 5,6,7,8-Tetrahydrofolate  (cytosol)
   Genes: WP_017929297.1

120. 2-dehydropantoate 2-reductase, EC 1.1.1.169
   2-Dehydropantoate + H+ + NADPH → NADP+ + (R)-Pantoate  (cytosol)
   Genes: WP_017927175.1

121. Pantothenate synthase, EC 6.3.2.1
   Beta-Alanine + ATP + (R)-Pantoate → AMP + H+ + (R)-Pantothenate + Diphosphate  (cytosol)
   Genes: WP_017929298.1

122. Pantothenate kinase, EC 2.7.1.33
   ATP + (R)-Pantothenate → D-4'-Phosphopantothenate + ADP + H+  (cytosol)
   Genes: WP_017927396.1

123. Phosphopantothenate-cysteine ligase, EC 6.3.2.5
   D-4'-Phosphopantothenate + CTP + L-Cysteine → N-((R)-4-Phosphopantothenoyl)-L-cysteine + CMP + H+ + Diphosphate  (cytosol)
   Genes: WP_017929287.1

124. Phosphopantothenoylcysteine decarboxylase, EC 4.1.1.36
   N-((R)-4-Phosphopantothenoyl)-L-cysteine + H+ → CO2 + Pantetheine 4'-phosphate  (cytosol)
   Genes: WP_017929287.1

125. Pantetheine-phosphate adenylyltransferase, EC 2.7.7.3
   ATP + H+ + Pantetheine 4'-phosphate → Dephospho-CoA + Diphosphate  (cytosol)
   Genes: WP_017928357.1

126. Dephospho-CoA kinase, EC 2.7.1.24
   ATP + Dephospho-CoA → ADP + CoA + H+  (cytosol)
   Genes: WP_017927804.1

127. NAD diphosphatase, EC 3.6.1.9
   H2O + NAD+ → AMP + 2 H+ + NMN  (cytosol)
   Genes: WP_017928610.1 or WP_017928876.1

128. Nicotinamide-nucleotide adenylyltransferase, EC 2.7.7.18
   ATP + H+ + NMN → NAD+ + Diphosphate  (cytosol)
   Genes: WP_017928135.1

129. NAD kinase, EC 2.7.1.23
   ATP + NAD+ → ADP + H+ + NADP+  (cytosol)
   Genes: WP_017928221.1

130. Nmn hydrolysis, EC 3.1.3.5
   H2O + NMN → Phosphate + N Ribosylnicotinamide C11H15N2O5  (extracellular space)
   Genes: WP_017928405.1

131. Nicotinamidase, EC 3.5.1.19
   H2O + Nicotinamide → Nicotinate + Ammonium  (cytosol)
   Genes: WP_017927892.1

132. Nicotinic acid mononucleotide pyrophosphorylase, EC 6.3.4.21
   ATP + H2O + Nicotinate + 5-Phospho-alpha-D-ribose 1-diphosphate → ADP + Nicotinate D-ribonucleotide + Phosphate + Diphosphate  (cytosol)
   Genes: WP_017927893.1

133. (L-seryl)adenylate synthase
   ATP + H+ + L-Serine ⇌ Diphosphate + L-seryl-AMP  (cytosol)
   Genes: WP_017929614.1

Subsystem: Cofactor and Prosthetic Group Biosynthesis